# RNA processing > RNA modification > thiolation

Organism: Zostera marina
Source: MapMan bin assignment (PLAZA 5.0)

RNA processing > RNA modification > thiolation > CTU1-URM1 pathway (7):
Zosma03g02250 Zosma05g31830 Zosma01g24690 Zosma02g23650 Zosma03g32950 Zosma01g15310 Zosma05g19670

Identifier: 16.5.5
Parent bin: RNA processing > RNA modification
Child terms with annotated genes: RNA processing > RNA modification > thiolation > CTU1-URM1 pathway (7)
